Organism: Corynebacterium humireducens NBRC 106098 = DSM 45392. Proteins placed by automatic annotation (unreviewed entries).

Sub-pathway: IMP from hypoxanthine
Step 1 of 1: hypoxanthine phosphoribosyltransferase (EC 2.4.2.8). Genes: B842_11275 (A0A0B5DAV9)
  IMP + diphosphate = hypoxanthine + 5-phospho-alpha-D-ribose 1-diphosphate [RHEA:17973]
  GMP + diphosphate = guanine + 5-phospho-alpha-D-ribose 1-diphosphate [RHEA:25424]

Pathway: IMP biosynthesis via salvage pathway (purine metabolism) in Corynebacterium humireducens NBRC 106098 = DSM 45392.
